# Pseudomonas aeruginosa SP4527

Carbohydrate-active enzymes of this genome, by CAZy family (locus or protein name [GenBank protein]).
Taxonomy ID: 287
Lineage: cellular organisms; Bacteria; Pseudomonadati; Pseudomonadota; Gammaproteobacteria; Pseudomonadales; Pseudomonadaceae; Pseudomonas; group; Pseudomonas aeruginosa
Glycoside Hydrolases (GH) in 33 proteins; GlycosylTransferases (GT) in 49 proteins; Polysaccharide Lyases (PL) in 3 proteins; Carbohydrate Esterases (CE) in 3 proteins; Auxiliary Activitys (AA) in 1 proteins; Carbohydrate-Binding Modules (CBM) in 13 proteins

GH1
  EJA97_20550 [AZN15445.1]
GH3
  EJA97_10605 (BglX) [AZN13630.1]
  EJA97_02635 [AZN12232.1]
GH13
  EJA97_08365 [AZN13230.1]
  EJA97_08305 [AZN13219.1]
  EJA97_08360 (TreS) [AZN13229.1]
  EJA97_08170 (fragment) [AZN13195.1]
GH17+GT2
  EJA97_13795 [AZN14212.1]
GH18+CBM12
  EJA97_07270 [AZN13053.1]
GH19
  EJA97_28620 [AZN16897.1]
GH23
  EJA97_31800 [AZN17469.1]
  EJA97_02555 [AZN12216.1]
  EJA97_31410 (MltF) [AZN17397.1]
GH23+CBM50+CBM50+CBM50
  EJA97_10115 [AZN13541.1]
GH37
  EJA97_06705 (TreA) [AZN12955.1]
GH39
  EJA97_07585 [AZN13109.1]
GH50
  EJA97_14450 [AZN14337.1]
GH73
  EJA97_14240 (FlgJ) [AZN14296.1]
GH77
  EJA97_08300 (MalQ) [AZN13218.1]
GH102
  EJA97_13495 [AZN14152.1]
GH103
  EJA97_30200 [AZN17177.1]
  EJA97_13755 [AZN14204.1]
  EJA97_17420 [AZN14884.1]
  EJA97_30155 (MltB) [AZN17169.1]
GH186
  EJA97_21335 [AZN15592.1]
GHnc
  EJA97_07625 [AZN13116.1]
  EJA97_03800 [AZN12438.1]
  EJA97_18275 [AZN15032.1]
  EJA97_30160 [AZN17170.1]
  EJA97_02855 (MltG) [AZN12273.1]
GT1
  EJA97_33085 [AZN17704.1]
GT2
  EJA97_19975 [AZN15337.1]
  EJA97_22720 [AZN15845.1]
  EJA97_32850 [AZN17661.1]
  EJA97_32785 [AZN17651.1]
  EJA97_16360 [AZN14691.1]
  EJA97_07605 [AZN13113.1]
  EJA97_21330 [AZN15591.1]
  EJA97_13965 [AZN14241.1]
  EJA97_14625 [AZN17803.1]
  EJA97_12625 [AZN17790.1]
  EJA97_01855 [AZN12099.1]
  EJA97_20925 [AZN15514.1]
GT2+GT2
  EJA97_14185 [AZN14285.1]
GT4
  EJA97_25710 [AZN16360.1]
  EJA97_12650 [AZN17793.1]
  EJA97_15625 [AZN14552.1]
  EJA97_07575 [AZN13107.1]
  EJA97_25755 [AZN16369.1]
  EJA97_25715 [AZN16361.1]
  EJA97_25750 [AZN16368.1]
  EJA97_20945 [AZN15518.1]
  EJA97_01530 [AZN12040.1]
  EJA97_07580 [AZN13108.1]
  EJA97_12620 [AZN13998.1]
  EJA97_12630 [AZN13999.1]
  EJA97_20975 [AZN15524.1]
  EJA97_25760 [AZN16370.1]
  EJA97_07590 [AZN13110.1]
  EJA97_02345 [AZN12176.1]
  EJA97_01890 [AZN12105.1]
  EJA97_16730 [AZN14755.1]
  EJA97_22730 [AZN17853.1]
GT5
  EJA97_08290 (GlgA) [AZN13217.1]
GT9
  EJA97_20985 (WaaF) [AZN15526.1]
  EJA97_20980 (WaaC) [AZN15525.1]
GT19
  EJA97_32300 [AZN17562.1]
GT28
  EJA97_17255 (MurG) [AZN14853.1]
GT30
  EJA97_20865 [AZN15502.1]
GT35
  EJA97_08405 [AZN13238.1]
GT51
  EJA97_19345 (MrcB) [AZN15223.1]
  EJA97_27295 (MtgA) [AZN16648.1]
  EJA97_21160 [AZN15559.1]
GT83
  EJA97_32770 [AZN17648.1]
GT104
  EJA97_03430 (EarP) [AZN12377.1]
GT119
  EJA97_17260 (FtsW) [AZN14854.1]
  EJA97_30150 (RodA) [AZN17902.1]
GT121
  EJA97_20920 [AZN15513.1]
PL5
  EJA97_32820 [AZN17657.1]
PL7
  EJA97_13775 [AZN14208.1]
  EJA97_10295 [AZN13571.1]
CE4
  EJA97_11985 (PuuE) [AZN13881.1]
CE9
  EJA97_31445 (NagA) [AZN17403.1]
CE11
  EJA97_17225 [AZN14847.1]
AA10+CBM73
  EJA97_15575 (CbpD) [AZN14542.1]
CBM48+GH13
  EJA97_08295 (TreZ) [AZN17765.1]
  EJA97_08315 (GlgX) [AZN13220.1]
  EJA97_08355 (GlgB) [AZN13228.1]
CBM50
  EJA97_21980 (LysM) [AZN15710.1]
  EJA97_24920 [AZN16211.1]
  EJA97_32400 [AZN17580.1]
  EJA97_20515 [AZN15438.1]
  EJA97_20650 [AZN15462.1]
CBMnc+CBM22
  EJA97_04415 [AZN12537.1]